A KEGG organism pathway
Organism: Pelotomaculum thermopropionicum (Prokaryotes > Bacteria > Clostridia > Pelotomaculum)
The steps and any description are KEGG's general ones. This genome's genes are matched to them by orthology.

Reaction sequence 1 (genes listed for only part of it)
Step 1: Acetyl-CoA + Oxaloacetate <=> Citrate. Reaction R00351. No gene is listed for this step.
Step 2: Citrate <=> Isocitrate. Reaction R01325 then R01900 or R01324. No gene is listed for this step.
Step 3: Isocitrate <=> 2-Oxoglutarate. Isocitrate + NAD+ <=> 2-Oxoglutarate + CO2 + NADH + H+ (R00709, EC 1.1.1.41). Catalysed by isocitrate dehydrogenase (NAD+): LeuB (PTH_2517).
Step 4: 2-Oxoglutarate + Enzyme N6-(lipoyl)lysine => [Dihydrolipoyllysine-residue succinyltransferase] S-succinyldihydrolipoyllysine. Reaction R00621 then R03316 or R01700. No gene is listed for this step.
Step 5: [Dihydrolipoyllysine-residue succinyltransferase] S-succinyldihydrolipoyllysine <=> Succinyl-CoA + Enzyme N6-(dihydrolipoyl)lysine. Reaction R02570. No gene is listed for this step.
Step 6: Enzyme N6-(dihydrolipoyl)lysine <=> Enzyme N6-(lipoyl)lysine. Reaction R07618. No gene is listed for this step.
* Alternative to steps 4-5: 2-Oxoglutarate <=> Succinyl-CoA. 2 Reduced ferredoxin + Succinyl-CoA + CO2 + 2 H+ <=> 2 Oxidized ferredoxin + 2-Oxoglutarate + CoA (R01197, EC 1.2.7.11, 1.2.7.3). Catalysed by 2-oxoglutarate/2-oxoacid ferredoxin oxidoreductase subunit alpha: PorA (PTH_0056), PorA (PTH_0847), PorA (PTH_1205); 2-oxoglutarate/2-oxoacid ferredoxin oxidoreductase subunit beta: PorB (PTH_0057), PorB (PTH_0846), PorB (PTH_1206); 2-oxoglutarate ferredoxin oxidoreductase subunit delta: PTH_0059, PTH_0848, PTH_1204; 2-oxoglutarate ferredoxin oxidoreductase subunit gamma: PorG (PTH_0058), PorG (PTH_0845), PorG (PTH_1207).
Step 7: Succinyl-CoA <=> Succinate. ATP + Succinate + CoA <=> ADP + Orthophosphate + Succinyl-CoA (R00405, EC 6.2.1.5). Catalysed by succinyl-CoA synthetase alpha subunit: MmcD2 (PTH_1359); succinyl-CoA synthetase beta subunit: MmcD1 (PTH_1358).
Step 8: Succinate <=> Fumarate. Quinone + Succinate <=> Hydroquinone + Fumarate (R02164, EC 1.3.5.1). Catalysed by succinate dehydrogenase flavoprotein subunit: SdhA (PTH_1017); succinate dehydrogenase iron-sulfur subunit: SdhB (PTH_1018); succinate dehydrogenase subunit C: SdhC (PTH_1016).
Step 9: Fumarate <=> (S)-Malate. (S)-Malate <=> Fumarate + H2O (R01082, EC 4.2.1.2). Catalysed by fumarate hydratase subunit alpha: MmcB (PTH_1356); fumarate hydratase subunit beta: MmcC (PTH_1357).
Step 10: (S)-Malate <=> Oxaloacetate. (S)-Malate + NAD+ <=> Oxaloacetate + NADH + H+ (R00342, EC 1.1.1.37). Catalysed by malate dehydrogenase: MmcK (PTH_1367).

Further reactions
* Pyruvate <=> Acetyl-CoA. 2 Reduced ferredoxin + Acetyl-CoA + CO2 + 2 H+ <=> 2 Oxidized ferredoxin + Pyruvate + CoA (R01196, EC 1.2.7.1, 1.2.7.11). Catalysed by 2-oxoglutarate/2-oxoacid ferredoxin oxidoreductase subunit alpha: PorA; 2-oxoglutarate/2-oxoacid ferredoxin oxidoreductase subunit beta: PorB; pyruvate-ferredoxin/flavodoxin oxidoreductase: MmcM (PTH_1369).
* Oxaloacetate => Phosphoenolpyruvate. ATP + Oxaloacetate <=> ADP + Phosphoenolpyruvate + CO2 (R00341, EC 4.1.1.49). Catalysed by phosphoenolpyruvate carboxykinase (ATP): PckA (PTH_1008).

Name of this pathway: Citrate cycle (TCA cycle) - Pelotomaculum thermopropionicum
KEGG pathway pth00020
Class: Metabolism > Carbohydrate metabolism

Modules complete in this genome
* Gluconeogenesis, oxaloacetate => fructose-6P (M00003)
* Pyruvate oxidation, pyruvate => acetyl-CoA (M00307)
